UMP biosynthesis via salvage pathway in Pseudomonas multiresinivorans

Class: Pyrimidine metabolism. Proteins placed by automatic annotation (unreviewed entries).

Sub-pathway: UMP from uracil
Step 1 of 1: uracil phosphoribosyltransferase (EC 2.4.2.9). Genes: upp (G4G71_08315, A0A7Z3BJF8)
  UMP + diphosphate = 5-phospho-alpha-D-ribose 1-diphosphate + uracil [RHEA:13017]
